Organism: Olea europaea
Source: MapMan bin assignment (PLAZA 5.0)

Genes assigned to this bin (5):
Oeu004595.1, Oeu021967.1, Oeu015665.1, Oeu006569.1, Oeu014582.1

MapMan bin: Solute transport > carrier-mediated transport > MOP superfamily > MATE family > metal-citrate complex transporter (FRD)
Identifier: 24.2.4.1.3
Parent bin: Solute transport > carrier-mediated transport > MOP superfamily > MATE family
